Polycyclic aromatic hydrocarbon degradation - Xanthomonas arboricola
KEGG pathway xar00624
Organism: Xanthomonas arboricola (Prokaryotes > Bacteria > other Gammaproteobacteria > Xanthomonas)
Genes are placed on KEGG's reference pathway by orthology. The organism may not use every step.
Class: Metabolism > Xenobiotics biodegradation and metabolism

[Reactions]
- 3,4-Dihydroxybenzoate => 3-Carboxy-cis,cis-muconate. 3,4-Dihydroxybenzoate + Oxygen <=> 3-Carboxy-cis,cis-muconate (R01631, EC 1.13.11.3). Catalysed by protocatechuate 3,4-dioxygenase, alpha subunit: XB05_18470; protocatechuate 3,4-dioxygenase, beta subunit: XB05_18465.
- Salicylate => Catechol. Salicylate + Oxygen + NADH + H+ <=> Catechol + CO2 + NAD+ + H2O (R00818, EC 1.14.13.1). Catalysed by salicylate hydroxylase: XB05_19230.
- 1-Hydroxy-2-naphthoate <=> Naphthalene-1,2-diol. 1-Hydroxy-2-naphthoate + NADH + H+ + Oxygen <=> Naphthalene-1,2-diol + CO2 + NAD+ + H2O (R05632, EC 1.14.13.1). Catalysed by salicylate hydroxylase: XB05_19230.

[Compounds on the reference map, across all species]
Catechol; 3,4-Dihydroxybenzoate; 3-Hydroxybenzoate; Salicylate; 3-Carboxy-cis,cis-muconate; 3-(2-Hydroxyphenyl)propanoate; Indanone; Phthalate; Dihydrocoumarin; Naphthalene-1,2-diol; 2-Carboxybenzaldehyde; Phenanthrene-3,4-diol; 1-Hydroxy-2-naphthoate; 3,4-Dihydroxyphthalate; 4,5-Dihydroxyphthalate; (+)-cis-3,4-Dihydrophenanthrene-3,4-diol; 4-Carboxy-2-hydroxymuconate semialdehyde; cis-4,5-Dihydroxycyclohexa-1(6),2-diene-1,2-dicarboxylate; (3S,4R)-3,4-Dihydroxycyclohexa-1,5-diene-1,4-dicarboxylate; Terephthalate; 4-Hydroxyphthalate; Fluoren-9-ol; Fluoren-9-one; Benzo[a]pyrene; Fluorene; 3,4-Dihydroxyfluorene; 2-Hydroxy-4-(1-oxo-1,3-dihydro-2H-inden-2-ylidene)-but-2-enoic acid; 2-Formyl-1-indanone; 3-Hydroxy-1-indanone; (+)-(3S,4R)-cis-3,4-Dihydroxy-3,4-dihydrofluorene; 3,4-Dihydroxy-3,4-dihydro-9-fluorenone; 4-Hydroxy-9-fluorenone; 1,2-Dihydroxyfluorene; 2-Hydroxy-4-(2-oxo-1,3-dihydro-2H-inden-1-ylidene)but-2-enoic acid; 1-Formyl-2-indanone; 2-Indanone; 3-Isochromanone; Phenanthrene; 2-Hydroxy-2H-benzo[h]chromene-2-carboxylate; cis-4-(1'-Hydroxynaphth-2'-yl)-2-oxobut-3-enoate; 1-Hydroxy-2-naphthaldehyde; trans-9(S),10(S)-Dihydrodiolphenanthrene; Phenanthrene-9,10-oxide; 9-Hydroxyphenanthrene; Phenanthrene-1,2-oxide; 1-Phenanthrol; 1-Methoxyphenanthrene; Anthracene; Pyrene; 1-Hydroxypyrene; (3Z)-4-(2-Carboxyphenyl)-2-oxobut-3-enoate; Anthracene-cis-1,2-dihydrodiol; 1,2-Anthracenediol; Anthracene-9,10-dihydrodiol; 9,10-Dihydroxyanthracene; Anthraquinone; 1-Methoxy-2-hydroxyanthracene; 3-(2-Carboxyvinyl)naphthalene-2-carboxylic acid; 4-(3-Hydroxy-2-naphthyl)-2-oxobut-3-enoic acid; 6,7-Benzocoumarin; 3-Hydroxy-2-naphthoate; 2,3-Dihydroxynaphthalene; 3-[6-(Carboxymethylene)cyclohexa-2,4-dien-1-ylidene]-2-oxopropanate; 1,2-Dihydrophthalic acid; 1-Hydro-1,1a-dihydroxy-9-fluorenone; 2,3-Dihydroxy-2'-carboxybiphenyl; 2-Hydroxy-6-oxo-6-(2-carboxyphenyl)-hexa-2,4-dienoate; cis-4,5-Dihydroxy-4,5-dihydropyrene; 4,5-Dihydroxypyrene; Pyrene-4,5-dione; Phenanthrene-4,5-dicarboxylate; Phenanthrene-4-carboxylate; Pyrene-4,5-oxide; trans-4,5-Dihydroxy-4,5-dihydropyrene; cis-3,4-Phenanthrenedihydrodiol-4-carboxylate; Pyrene-1,6-dione; Pyrene-1,8-dione; 1-Methoxypyrene; 1,6-Dimethoxypyrene; 1-Hydroxy-6-methoxypyrene; 1-Methoxypyrene-6,7-oxide; 1,6-Dihydroxypyrene; 1,8-Dihydroxypyrene; 1-Hydroxypyrene-6,7-oxide; 1-Hydroxypyrene-7,8-oxide; Pyrene-1,2-oxide; 1-Pyrenylsulfate; Benzo[a]pyrene-cis-4,5-dihydrodiol; cis-4-(7-Hydroxtpyren-8-yl)-2-oxobut-3-enoate; cis-4-(8-Hydroxypyren-7-yl)-2-oxobut-3-enoate; 7,8-Dihydropyrene-8-carboxylate; 7,8-Dihydropyrene-7-carboxylate; Benzo[a]pyrene-cis-7,8-dihydrodiol; Benzo[a]pyrene-cis-9,10-dihydrodiol; 4,5-Chrysenedicarboxylate; 9,10-Dihydroxybenzo[a]pyrene; 4,5-Dihydroxybenzo[a]pyrene; 11,12-Dihydroxybenzo[a]pyrene; 10-Oxabenzo[def]chrysen-9-one; 5-Chrysenecarboxylate; 4-Chrysenecarboxylate; Benzo[a]pyrene-cis-11,12-dihydrodiol; Benzo[a]pyrene-trans-11,12-dihydrodiol; Benzo[a]pyrene-11,12-epoxide; Phthalate 3,4-cis-dihydrodiol; 4-(2-Hydroxyethoxycarbonyl)benzoate; Poly(ethylene terephthalate)

[Related pathways]
- Benzoate degradation; Naphthalene degradation
